# Biosynthesis of various antibiotics - Rhodoluna sp. KAS3
KEGG pathway rhok00998
Organism: Rhodoluna sp. KAS3 (Prokaryotes > Bacteria > Actinomycetota > Rhodoluna)
Derived from the reference map by orthology, which does not show that the pathway is active here.
Only part of this genome's gene assignments is listed here.
Class: Metabolism > Biosynthesis of other secondary metabolites

## Reactions
* Anthraniloyl-CoA => 2-Methylquinolin-4-ol. Anthraniloyl-CoA + 2 Malonyl-CoA <=> 2-Methylquinolin-4-ol + 3 CO2 + 3 CoA (R12049, EC 2.3.1.-). Catalysed by acyl carrier protein: acpP (RKAS3_07010).
